Target: Mks1
Organism: Rattus norvegicus (translated from human by orthology)
Identifier: F1LSL4

Regulation collected from pathway and interaction resources:
- Tctn1 acts on Mks1 [Cellinker; PMID 21725307]
- Binding partners, no direction known: B9d2 [HINT, IntAct; PMID 32726168, 33961781]; Ddx24 [HPRD, SPIKE; PMID 16169070, 17145710]